Organism: Digitaria exilis
Source: MapMan bin assignment (PLAZA 5.0)

Genes assigned to this bin (2):
- Dexi4A01G0005550
- Dexi4B01G0005260

MapMan bin: Cellular respiration > oxidative phosphorylation > cytochrome c reductase complex > component QCR8
Identifier: 2.4.3.7
Parent bin: Cellular respiration > oxidative phosphorylation > cytochrome c reductase complex
